Organism: Rattus norvegicus (translated from human by orthology)

Regulation collected from pathway and interaction resources:
Binding partners, no direction known: Cdip1 [HuRI, IntAct; PMID 32296183]; Uba52l1 [HuRI, IntAct; PMID 32296183]

Target: Desi1
Identifier: Q4KM30
Protein name: Desumoylating isopeptidase 1